Riboflavin biosynthesis in Lonsdalea quercina

Class: Cofactor biosynthesis. Proteins placed by automatic annotation (unreviewed entries).

Sub-pathway: 2-hydroxy-3-oxobutyl phosphate from D-ribulose 5-phosphate
Step 1 of 1: 3,4-dihydroxy-2-butanone-4-phosphate synthase (EC 4.1.99.12). Genes: ribB (SAMN02982996_02191, A0A1H4D6H6)
  D-ribulose 5-phosphate = (2S)-2-hydroxy-3-oxobutyl phosphate + formate + H(+) [RHEA:18457]

Sub-pathway: 5-amino-6-(D-ribitylamino)uracil from GTP
Step 1 of 4: GTP cyclohydrolase II (EC 3.5.4.25). Genes: ribA (SAMN02982996_00939, A0A1H3YBM4)
  GTP + 4 H2O = 2,5-diamino-6-hydroxy-4-(5-phosphoribosylamino)-pyrimidine + formate + 2 phosphate + 3 H(+) [RHEA:23704]
Step 2 of 4: diaminohydroxyphosphoribosylaminopyrimidine deaminase (EC 3.5.4.26); 5-amino-6-(5-phosphoribosylamino)uracil reductase (EC 1.1.1.193). Genes: SAMN02982996_00411 (A0A1H3WCZ5)
  2,5-diamino-6-hydroxy-4-(5-phosphoribosylamino)-pyrimidine + H2O + H(+) = 5-amino-6-(5-phospho-D-ribosylamino)uracil + NH4(+) [RHEA:21868]
  5-amino-6-(5-phospho-D-ribitylamino)uracil + NADP(+) = 5-amino-6-(5-phospho-D-ribosylamino)uracil + NADPH + H(+) [RHEA:17845]

Sub-pathway: riboflavin from 2-hydroxy-3-oxobutyl phosphate and 5-amino-6-(D-ribitylamino)uracil
Step 1 of 2: 6,7-dimethyl-8-ribityllumazine synthase (EC 2.5.1.78). Genes: ribH (SAMN02982996_00410, A0A1H3WCW4)
  (2S)-2-hydroxy-3-oxobutyl phosphate + 5-amino-6-(D-ribitylamino)uracil = 6,7-dimethyl-8-(1-D-ribityl)lumazine + phosphate + 2 H2O + H(+) [RHEA:26152]
Step 2 of 2: riboflavin synthase (EC 2.5.1.9). Genes: SAMN02982996_00956 (A0A1H3YF15)
  2 6,7-dimethyl-8-(1-D-ribityl)lumazine + H(+) = 5-amino-6-(D-ribitylamino)uracil + riboflavin [RHEA:20772]
